Pathway: O-Antigen nucleotide sugar biosynthesis - Micromys minutus (European harvest mouse)
KEGG pathway mmiu00541
Organism: Micromys minutus (European harvest mouse)
Derived from the reference map by orthology, which does not show that the pathway is active here.
Only part of this genome's gene assignments is listed here.
Class: Metabolism > Glycan biosynthesis and metabolism

Reactions
* UDP-glucose => UDP-glucuronate. UDP-glucose + H2O + 2 NAD+ <=> UDP-glucuronate + 2 NADH + 2 H+ (R00286, EC 1.1.1.22). Catalysed by UDPglucose 6-dehydrogenase: UGDH (308433314).
* UDP-N-acetyl-alpha-D-glucosamine => N-Acetyl-D-mannosamine. UDP-N-acetyl-alpha-D-glucosamine + H2O <=> N-Acetyl-D-mannosamine + UDP (R00414, EC 3.2.1.183). Catalysed by bifunctional UDP-N-acetylglucosamine 2-epimerase / N-acetylmannosamine kinase: GNE (308438571).
* N-Acetyl-D-mannosamine => N-Acetyl-D-mannosamine 6-phosphate. ATP + N-Acetyl-D-mannosamine <=> ADP + N-Acetyl-D-mannosamine 6-phosphate (R02705, EC 2.7.1.60). Catalysed by bifunctional UDP-N-acetylglucosamine 2-epimerase / N-acetylmannosamine kinase: GNE.
* CMP-N-acetylneuraminate => CMP-N-glycoloylneuraminate. CMP-N-acetylneuraminate + 2 Ferrocytochrome b5 + Oxygen + 2 H+ <=> CMP-N-glycoloylneuraminate + 2 Ferricytochrome b5 + H2O (R01115, EC 1.14.18.2). Catalysed by CMP-N-acetylneuraminate monooxygenase: LOC308422075 (308422075).
* Ferrocytochrome b5 + N-Acetylneuraminate => Ferricytochrome b5 + N-Glycoloyl-neuraminate. N-Acetylneuraminate + 2 Ferrocytochrome b5 + Oxygen + 2 H+ <=> N-Glycoloyl-neuraminate + 2 Ferricytochrome b5 + H2O (R01803, EC 1.14.18.2). Catalysed by CMP-N-acetylneuraminate monooxygenase: LOC308422075.
* Ferricytochrome b5 => Ferrocytochrome b5. NADH + 2 Ferricytochrome b5 <=> NAD+ + 2 Ferrocytochrome b5 + H+ (R00100, EC 1.6.2.2). Catalysed by cytochrome-b5 reductase: CYB5R1 (308421385), CYB5RL (308423885), CYB5R4 (308433842), CYB5R3 (308437712).
